Organism: Oropetium thomaeum
Source: MapMan bin assignment (PLAZA 5.0)

Genes assigned to this bin (2):
- Ot_Chr3_g10027
- Ot_Chr5_g15263

MapMan bin: External stimuli response > gravity > sensing and signalling > regulatory protein factor (RLD)
Identifier: 26.3.1.3
Parent bin: External stimuli response > gravity > sensing and signalling
